One subsystem of ecModel_batch (Yeast-Species-GEMs, ec_Dekkera_bruxellensis_GEM), a genome-scale metabolic model of Brettanomyces bruxellensis: 18 reactions and 4 genes.

- choline phosphate + CTP + H+ => CDP-choline + diphosphate in the cytoplasm. choline phosphate cytididyltransferase (EC 2.7.7.15), encoded by PCT1 [Dekkera_bruxellensis@Seq_2595].
- CTP + H+ + O-phosphoethanolamine => CDP-ethanolamine + diphosphate in the cytoplasm. phosphoethanolamine cytidyltransferase (EC 2.7.7.14), encoded by ECT1 [A0A3F2Y130_DEKBR].
- diglyceride (1-16:0, 2-16:1) + CDP-ethanolamine => H+ + CMP + phosphatidylethanolamine (1-16:0, 2-16:1) in the endoplasmic reticulum membrane. ethanolaminephosphotransferase (1-16:0, 2-16:1), ER membrane (EC 2.7.8.1, 2.7.8.2), encoded by EPT1 [YHR123W].
- diglyceride (1-16:1, 2-16:1) + CDP-ethanolamine => H+ + CMP + phosphatidylethanolamine (1-16:1, 2-16:1) in the endoplasmic reticulum membrane. ethanolaminephosphotransferase (1-16:1, 2-16:1), ER membrane (EC 2.7.8.1, 2.7.8.2), encoded by EPT1 [YHR123W].
- diglyceride (1-18:0, 2-16:1) + CDP-ethanolamine => H+ + CMP + phosphatidylethanolamine (1-18:0, 2-16:1) in the endoplasmic reticulum membrane. ethanolaminephosphotransferase (1-18:0, 2-16:1), ER membrane (EC 2.7.8.1, 2.7.8.2), encoded by EPT1 [YHR123W].
- diglyceride (1-18:1, 2-16:1) + CDP-ethanolamine => H+ + CMP + phosphatidylethanolamine (1-18:1, 2-16:1) in the endoplasmic reticulum membrane. ethanolaminephosphotransferase (1-18:1, 2-16:1), ER membrane (EC 2.7.8.1, 2.7.8.2), encoded by EPT1 [YHR123W].
- diglyceride (1-16:0, 2-18:1) + CDP-ethanolamine => H+ + CMP + phosphatidylethanolamine (1-16:0, 2-18:1) in the endoplasmic reticulum membrane. ethanolaminephosphotransferase (1-16:0, 2-18:1), ER membrane (EC 2.7.8.1, 2.7.8.2), encoded by EPT1 [YHR123W].
- diglyceride (1-16:1, 2-18:1) + CDP-ethanolamine => H+ + CMP + phosphatidylethanolamine (1-16:1, 2-18:1) in the endoplasmic reticulum membrane. ethanolaminephosphotransferase (1-16:1, 2-18:1), ER membrane (EC 2.7.8.1, 2.7.8.2), encoded by EPT1 [YHR123W].
- diglyceride (1-18:0, 2-18:1) + CDP-ethanolamine => H+ + CMP + phosphatidylethanolamine (1-18:0, 2-18:1) in the endoplasmic reticulum membrane. ethanolaminephosphotransferase (1-18:0, 2-18:1), ER membrane (EC 2.7.8.1, 2.7.8.2), encoded by EPT1 [YHR123W].
- diglyceride (1-18:1, 2-18:1) + CDP-ethanolamine => H+ + CMP + phosphatidylethanolamine (1-18:1, 2-18:1) in the endoplasmic reticulum membrane. ethanolaminephosphotransferase (1-18:1, 2-18:1), ER membrane (EC 2.7.8.1, 2.7.8.2), encoded by EPT1 [YHR123W].
- diglyceride (1-16:0, 2-16:1) + CDP-choline => H+ + CMP + phosphatidylcholine (1-16:0, 2-16:1) in the endoplasmic reticulum membrane. cholinephosphotransferase (1-16:0, 2-16:1), ER membrane (EC 2.7.8.1, 2.7.8.2), encoded by EPT1 [YHR123W] or CPT1 [A0A3F2Y2V4_DEKBR].
- diglyceride (1-16:1, 2-16:1) + CDP-choline => H+ + CMP + phosphatidylcholine (1-16:1, 2-16:1) in the endoplasmic reticulum membrane. cholinephosphotransferase (1-16:1, 2-16:1), ER membrane (EC 2.7.8.1, 2.7.8.2), encoded by EPT1 [YHR123W] or CPT1 [A0A3F2Y2V4_DEKBR].
- diglyceride (1-18:0, 2-16:1) + CDP-choline => H+ + CMP + phosphatidylcholine (1-18:0, 2-16:1) in the endoplasmic reticulum membrane. cholinephosphotransferase (1-18:0, 2-16:1), ER membrane (EC 2.7.8.1, 2.7.8.2), encoded by EPT1 [YHR123W] or CPT1 [A0A3F2Y2V4_DEKBR].
- diglyceride (1-18:1, 2-16:1) + CDP-choline => H+ + CMP + phosphatidylcholine (1-18:1, 2-16:1) in the endoplasmic reticulum membrane. cholinephosphotransferase (1-18:1, 2-16:1), ER membrane (EC 2.7.8.1, 2.7.8.2), encoded by EPT1 [YHR123W] or CPT1 [A0A3F2Y2V4_DEKBR].
- diglyceride (1-16:0, 2-18:1) + CDP-choline => H+ + CMP + phosphatidylcholine (1-16:0, 2-18:1) in the endoplasmic reticulum membrane. cholinephosphotransferase (1-16:0, 2-18:1), ER membrane (EC 2.7.8.1, 2.7.8.2), encoded by EPT1 [YHR123W] or CPT1 [A0A3F2Y2V4_DEKBR].
- diglyceride (1-16:1, 2-18:1) + CDP-choline => H+ + CMP + phosphatidylcholine (1-16:1, 2-18:1) in the endoplasmic reticulum membrane. cholinephosphotransferase (1-16:1, 2-18:1), ER membrane (EC 2.7.8.1, 2.7.8.2), encoded by EPT1 [YHR123W] or CPT1 [A0A3F2Y2V4_DEKBR].
- diglyceride (1-18:0, 2-18:1) + CDP-choline => H+ + CMP + phosphatidylcholine (1-18:0, 2-18:1) in the endoplasmic reticulum membrane. cholinephosphotransferase (1-18:0, 2-18:1), ER membrane (EC 2.7.8.1, 2.7.8.2), encoded by EPT1 [YHR123W] or CPT1 [A0A3F2Y2V4_DEKBR].
- diglyceride (1-18:1, 2-18:1) + CDP-choline => H+ + CMP + phosphatidylcholine (1-18:1, 2-18:1) in the endoplasmic reticulum membrane. cholinephosphotransferase (1-18:1, 2-18:1), ER membrane (EC 2.7.8.1, 2.7.8.2), encoded by EPT1 [YHR123W] or CPT1 [A0A3F2Y2V4_DEKBR].

Genes: PCT1, ECT1, EPT1, CPT1

Subsystem: Phosphonate and phosphinate metabolism